# Glycolysis / Gluconeogenesis - Streptomyces violascens
KEGG pathway svio00010
Organism: Streptomyces violascens (Prokaryotes > Bacteria > Actinomycetota > Streptomyces)
Genes are placed on KEGG's reference pathway by orthology. The organism may not use every step.
Class: Metabolism > Carbohydrate metabolism

Glycolysis is the process of converting glucose into pyruvate and generating small amounts of ATP (energy) and NADH (reducing power). It is a central pathway that produces important precursor metabolites: six-carbon compounds of glucose-6P and fructose-6P and three-carbon compounds of glycerone-P, glyceraldehyde-3P, glycerate-3P, phosphoenolpyruvate, and pyruvate. Acetyl-CoA, another important precursor metabolite, is produced by oxidative decarboxylation of pyruvate. When the enzyme genes of this pathway are examined in completely sequenced genomes, the reaction steps of three-carbon compounds from glycerone-P to pyruvate form a conserved core module, which is found in almost all organisms and which sometimes contains operon structures in bacterial genomes. Gluconeogenesis is a synthesis pathway of glucose from noncarbohydrate precursors. It is essentially a reversal of glycolysis with minor variations of alternative paths.

Glycolysis (Embden-Meyerhof pathway), glucose => pyruvate (module M00001, complete in this genome)
1) alpha-D-Glucose => alpha-D-Glucose 6-phosphate. ATP + alpha-D-Glucose <=> ADP + alpha-D-Glucose 6-phosphate (R01786, EC 2.7.1.2). Catalysed by glucokinase: HWN34_01425, HWN34_03665, HWN34_12670, HWN34_24015, HWN34_28970. Alternatively: Polyphosphate + alpha-D-Glucose <=> Polyphosphate + alpha-D-Glucose 6-phosphate (R02189, EC 2.7.1.63). Catalysed by polyphosphate glucokinase: HWN34_20950.
2) alpha-D-Glucose 6-phosphate <=> D-Fructose 6-phosphate (R13199, EC 5.3.1.9). Catalysed by glucose-6-phosphate isomerase: pgi (HWN34_24865).
3) D-Fructose 6-phosphate => D-Fructose 1,6-bisphosphate. ATP + D-Fructose 6-phosphate <=> ADP + D-Fructose 1,6-bisphosphate (R00756, EC 2.7.1.11). Catalysed by ATP-dependent phosphofructokinase / diphosphate-dependent phosphofructokinase: HWN34_07715, HWN34_28210.
4) D-Fructose 1,6-bisphosphate <=> Glycerone phosphate + D-Glyceraldehyde 3-phosphate (R01068, EC 4.1.2.13). Catalysed by fructose-bisphosphate aldolase, class II: HWN34_12695, fbaA (HWN34_16350).
5) Glycerone phosphate <=> D-Glyceraldehyde 3-phosphate. D-Glyceraldehyde 3-phosphate <=> Glycerone phosphate (R01015, EC 5.3.1.1). Catalysed by triosephosphate isomerase (TIM): HWN34_24850.
6) D-Glyceraldehyde 3-phosphate <=> 3-Phospho-D-glyceroyl phosphate. D-Glyceraldehyde 3-phosphate + Orthophosphate + NAD+ <=> 3-Phospho-D-glyceroyl phosphate + NADH + H+ (R01061, EC 1.2.1.12). Catalysed by glyceraldehyde 3-phosphate dehydrogenase (phosphorylating): HWN34_05460, gap (HWN34_19100), gap (HWN34_24840).
7) 3-Phospho-D-glyceroyl phosphate <=> 3-Phospho-D-glycerate. ATP + 3-Phospho-D-glycerate <=> ADP + 3-Phospho-D-glyceroyl phosphate (R01512, EC 2.7.2.3). Catalysed by phosphoglycerate kinase: HWN34_24845.
8) 3-Phospho-D-glycerate <=> 2-Phospho-D-glycerate. 2-Phospho-D-glycerate <=> 3-Phospho-D-glycerate (R01518, EC 5.4.2.11). Catalysed by 2,3-bisphosphoglycerate-dependent phosphoglycerate mutase: HWN34_17250; 2,3-bisphosphoglycerate-dependent phosphoglycerate mutase: HWN34_10915.
9) 2-Phospho-D-glycerate <=> Phosphoenolpyruvate. 2-Phospho-D-glycerate <=> Phosphoenolpyruvate + H2O (R00658, EC 4.2.1.11). Catalysed by enolase 1/2/3: eno (HWN34_10710), eno (HWN34_11685).
10) Phosphoenolpyruvate => Pyruvate. ATP + Pyruvate <=> ADP + Phosphoenolpyruvate (R00200, EC 2.7.1.40). Catalysed by pyruvate kinase: pyk (HWN34_07730), pyk (HWN34_24590).

Gluconeogenesis, oxaloacetate => fructose-6P (module M00003, complete in this genome)
1) Oxaloacetate => Phosphoenolpyruvate. GTP + Oxaloacetate <=> GDP + Phosphoenolpyruvate + CO2 (R00431, EC 4.1.1.32). Catalysed by phosphoenolpyruvate carboxykinase (GTP): HWN34_20525. Alternatively: ITP + Oxaloacetate <=> IDP + Phosphoenolpyruvate + CO2 (R00726, EC 4.1.1.32). Catalysed by phosphoenolpyruvate carboxykinase (GTP): HWN34_20525.
2) Phosphoenolpyruvate <=> 2-Phospho-D-glycerate. Reaction R00658 (eno), as in step 9 of module M00001.
3) 2-Phospho-D-glycerate <=> 3-Phospho-D-glycerate. Reaction R01518 (HWN34_17250, HWN34_10915), as in step 8 of module M00001.
4) 3-Phospho-D-glycerate <=> 3-Phospho-D-glyceroyl phosphate. Reaction R01512 (HWN34_24845), as in step 7 of module M00001.
5) 3-Phospho-D-glyceroyl phosphate <=> D-Glyceraldehyde 3-phosphate. Reaction R01061 (HWN34_05460, gap), as in step 6 of module M00001.
6) D-Glyceraldehyde 3-phosphate <=> Glycerone phosphate. Reaction R01015 (HWN34_24850), as in step 5 of module M00001.
7) Glycerone phosphate + D-Glyceraldehyde 3-phosphate <=> D-Fructose 1,6-bisphosphate. Reaction R01068 (HWN34_12695, fbaA), as in step 4 of module M00001.
8) D-Fructose 1,6-bisphosphate => D-Fructose 6-phosphate. D-Fructose 1,6-bisphosphate + H2O <=> D-Fructose 6-phosphate + Orthophosphate (R00762, EC 3.1.3.11). Catalysed by fructose-1,6-bisphosphatase II: glpX (HWN34_20915).

Pyruvate oxidation, pyruvate => acetyl-CoA (module M00307, complete in this genome)
1) Pyruvate + Thiamin diphosphate => 2-(alpha-Hydroxyethyl)thiamine diphosphate. Pyruvate + Thiamin diphosphate <=> 2-(alpha-Hydroxyethyl)thiamine diphosphate + CO2 (R00014, EC 1.2.4.1). Catalysed by pyruvate dehydrogenase E1 component: HWN34_04860, aceE (HWN34_22870), aceE (HWN34_23740).
2) 2-(alpha-Hydroxyethyl)thiamine diphosphate + Enzyme N6-(lipoyl)lysine <=> [Dihydrolipoyllysine-residue acetyltransferase] S-acetyldihydrolipoyllysine + Thiamin diphosphate (R03270, EC 1.2.4.1). Catalysed by pyruvate dehydrogenase E1 component: HWN34_04860, aceE.
3) [Dihydrolipoyllysine-residue acetyltransferase] S-acetyldihydrolipoyllysine <=> Acetyl-CoA + Enzyme N6-(dihydrolipoyl)lysine. Acetyl-CoA + Enzyme N6-(dihydrolipoyl)lysine <=> CoA + [Dihydrolipoyllysine-residue acetyltransferase] S-acetyldihydrolipoyllysine (R02569, EC 2.3.1.12). Catalysed by pyruvate dehydrogenase E2 component (dihydrolipoyllysine-residue acetyltransferase): sucB (HWN34_23750).
Alternative to steps 1-3: Pyruvate => Acetyl-CoA. Pyruvate + CoA + NAD+ <=> Acetyl-CoA + CO2 + NADH + H+ (R00209, EC 1.2.1.104). Catalysed by pyruvate dehydrogenase E1 component: HWN34_04860, aceE; dihydrolipoyl dehydrogenase: lpdA (HWN34_04090), lpdA (HWN34_23755); pyruvate dehydrogenase E2 component (dihydrolipoyllysine-residue acetyltransferase): sucB. Alternatively: 2 Reduced ferredoxin + Acetyl-CoA + CO2 + 2 H+ <=> 2 Oxidized ferredoxin + Pyruvate + CoA (R01196, EC 1.2.7.11). Catalysed by 2-oxoglutarate/2-oxoacid ferredoxin oxidoreductase subunit alpha: HWN34_18610; 2-oxoglutarate/2-oxoacid ferredoxin oxidoreductase subunit beta: HWN34_18605.
4) Enzyme N6-(dihydrolipoyl)lysine <=> Enzyme N6-(lipoyl)lysine. Enzyme N6-(dihydrolipoyl)lysine + NAD+ <=> Enzyme N6-(lipoyl)lysine + NADH + H+ (R07618, EC 1.8.1.4). Catalysed by dihydrolipoyl dehydrogenase: lpdA.

Further reactions
alpha-D-Glucose <=> beta-D-Glucose (R01602, EC 5.1.3.3). Catalysed by aldose 1-epimerase: HWN34_09065, HWN34_16340.
beta-D-Glucose => beta-D-Glucose 6-phosphate. ATP + beta-D-Glucose <=> ADP + beta-D-Glucose 6-phosphate (R01600, EC 2.7.1.2). Catalysed by glucokinase: HWN34_01425, HWN34_03665, HWN34_12670, HWN34_24015, HWN34_28970.
beta-D-Glucose => beta-D-Glucose 6-phosphate. Polyphosphate + beta-D-Glucose <=> Polyphosphate + beta-D-Glucose 6-phosphate (R02187, EC 2.7.1.63). Catalysed by polyphosphate glucokinase: HWN34_20950.
alpha-D-Glucose 6-phosphate <=> beta-D-Glucose 6-phosphate (R02739, EC 5.3.1.9). Catalysed by glucose-6-phosphate isomerase: pgi.
alpha-D-Glucose 6-phosphate <=> beta-D-Fructose 6-phosphate (R02740, EC 5.3.1.9). Catalysed by glucose-6-phosphate isomerase: pgi.
D-Fructose 6-phosphate <=> D-Fructose 1,6-bisphosphate. Diphosphate + D-Fructose 6-phosphate <=> Orthophosphate + D-Fructose 1,6-bisphosphate (R00764, EC 2.7.1.90). Catalysed by ATP-dependent phosphofructokinase / diphosphate-dependent phosphofructokinase: HWN34_07715, HWN34_28210.
Pyruvate <=> Phosphoenolpyruvate. ATP + Pyruvate + Orthophosphate <=> AMP + Phosphoenolpyruvate + Diphosphate (R00206, EC 2.7.9.1). Catalysed by pyruvate, orthophosphate dikinase: HWN34_22480.
Acetate => Acetyl-CoA. ATP + Acetate + CoA <=> AMP + Diphosphate + Acetyl-CoA (R00235, EC 6.2.1.1). Catalysed by acetyl-CoA synthetase: HWN34_03925, acs (HWN34_14020).
Acetaldehyde <=> Acetate. Acetaldehyde + NAD+ + H2O <=> Acetate + NADH + H+ (R00710, EC 1.2.1.3). Catalysed by aldehyde dehydrogenase (NAD+): HWN34_17415, HWN34_20255.
Ethanol <=> Acetaldehyde. Ethanol + NADP+ <=> Acetaldehyde + NADPH + H+ (R00746, EC 1.1.1.2). Catalysed by alcohol dehydrogenase (NADP+): HWN34_20385.
Ethanol <=> Acetaldehyde. Ethanol + NAD+ <=> Acetaldehyde + NADH + H+ (R00754, EC 1.1.1.1). Catalysed by S-(hydroxymethyl)glutathione dehydrogenase / alcohol dehydrogenase: HWN34_25850; alcohol dehydrogenase, propanol-preferring: HWN34_15880, HWN34_21375, adhP (HWN34_28240), HWN34_28735.
D-Glucose 1-phosphate <=> alpha-D-Glucose 6-phosphate (R00959, EC 5.4.2.2). Catalysed by phosphoglucomutase: HWN34_28160.
D-Glucose => alpha-D-Glucose 6-phosphate. Protein N(pi)-phospho-L-histidine + D-Glucose <=> Protein histidine + alpha-D-Glucose 6-phosphate (R02738, EC 2.7.1.199). Catalysed by sugar PTS system EIIA component: HWN34_27500.
Salicin => Salicin 6-phosphate. Protein N(pi)-phospho-L-histidine + Salicin <=> Protein histidine + Salicin 6-phosphate (R04394, EC 2.7.1.-). Catalysed by sugar PTS system EIIA component: HWN34_27500.
Salicin 6-phosphate => beta-D-Glucose 6-phosphate. Salicin 6-phosphate + H2O <=> Salicyl alcohol + beta-D-Glucose 6-phosphate (R05134, EC 3.2.1.86). Catalysed by 6-phospho-beta-glucosidase: HWN34_21625, HWN34_22195.
Arbutin => Arbutin 6-phosphate. Protein N(pi)-phospho-L-histidine + Arbutin <=> Protein histidine + Arbutin 6-phosphate (R05132, EC 2.7.1.-). Catalysed by sugar PTS system EIIA component: HWN34_27500.
Arbutin 6-phosphate => beta-D-Glucose 6-phosphate. Arbutin 6-phosphate + H2O <=> Hydroquinone + beta-D-Glucose 6-phosphate (R05133, EC 3.2.1.86). Catalysed by 6-phospho-beta-glucosidase: HWN34_21625, HWN34_22195.

Compounds on the reference map, across all species
Pyruvate; Acetyl-CoA; D-Glucose; Acetate; Oxaloacetate; Thiamin diphosphate; Phosphoenolpyruvate; Acetaldehyde; D-Fructose 6-phosphate; D-Glucose 1-phosphate; Glycerone phosphate; D-Glyceraldehyde 3-phosphate; (S)-Lactate; 3-Phospho-D-glycerate; beta-D-Glucose; 3-Phospho-D-glyceroyl phosphate; alpha-D-Glucose; D-Fructose 1,6-bisphosphate; Ethanol; 2-Phospho-D-glycerate; alpha-D-Glucose 6-phosphate; 2,3-Bisphospho-D-glycerate; beta-D-Glucose 6-phosphate; Salicin; 2-(alpha-Hydroxyethyl)thiamine diphosphate; Arbutin; Arbutin 6-phosphate; Salicin 6-phosphate; Enzyme N6-(lipoyl)lysine; Enzyme N6-(dihydrolipoyl)lysine; [Dihydrolipoyllysine-residue acetyltransferase] S-acetyldihydrolipoyllysine

Modules complete in this genome
Glycolysis, core module involving three-carbon compounds (M00002)
Gluconeogenesis, oxaloacetate => fructose-6P (M00003)
Glycolysis (Embden-Meyerhof pathway), glucose => pyruvate (M00001)
Pyruvate oxidation, pyruvate => acetyl-CoA (M00307)

Related pathways
Citrate cycle (TCA cycle); Pentose phosphate pathway; Starch and sucrose metabolism; Pyruvate metabolism; Propanoate metabolism; Carbon fixation by Calvin cycle
